N-acetylmuramate degradation in Candidatus Kryptobacter tengchongensis

Class: Amino-sugar metabolism. Proteins placed by automatic annotation (unreviewed entries).

Member: N-acetylmuramic acid 6-phosphate etherase (EC 4.2.1.126). Genes: murQ (JGI24_01423, A0A656D017)
  N-acetyl-D-muramate 6-phosphate + H2O = N-acetyl-D-glucosamine 6-phosphate + (R)-lactate [RHEA:26410]
